EMBL GEMs Salinivibrio costicola subsp costicola ATCC 33508 LMG 11651: Glycine, serine, alanine, and threonine metabolism
Organism: Salinivibrio costicola subsp costicola ATCC 33508 LMG 11651
3 reactions and 2 genes.
The model file names no subsystems; reactions are grouped by the subsystem or pathway that their identifiers have in BiGG, VMH, KEGG or MetaCyc, so a group may be only a fragment of its pathway.

- L-2-Amino-3-oxobutanoate + CoA -> Acetyl-CoA + Glycine in the cytosol. Glycine C acetyltransferase  irreversible (EC 2.3.1.37), encoded by WP_025744219.1.
- L-Allo-threonine -> Acetaldehyde + Glycine in the cytosol. L-allo-Threonine Aldolase (EC 4.1.2.5), encoded by WP_021023016.1.
- L-Threonine -> Acetaldehyde + Glycine in the cytosol. Threonine aldolase (EC 4.1.2.5), encoded by WP_021023016.1.

Genes: WP_025744219.1, WP_021023016.1